A KEGG organism pathway
Organism: Micromonas commoda (Eukaryotes > Plants > Green algae > Mamiellophyceae)
Derived from the reference map by orthology, which does not show that the pathway is active here.

Interactions and regulation (reference wiring, genes placed by orthology)
* MICPUN_88956 [ndk]/MICPUN_92159 [ndk]/MICPUN_98189 [ndk] activates MICPUN_101616 [MPK6] by phosphorylation.
* MICPUN_67721 [MKK3] activates MICPUN_97179 [MPK1_2] by phosphorylation.
* MICPUN_67721 [MKK3] activates MICPUN_101616 [MPK6] by phosphorylation.
* MICPUN_83440 [MKK2] activates MICPUN_101616 [MPK6] by phosphorylation.

Genes
* MICPUN_83440: predicted protein [K20603; EC 2.7.12.2]
* MICPUN_101616: predicted protein [K14512; EC 2.7.11.24]
* MICPUN_88956: predicted protein [K00940; EC 2.7.4.6]
* MICPUN_92159: predicted protein [K00940; EC 2.7.4.6]
* MICPUN_98189: predicted protein [K00940; EC 2.7.4.6]
* MICPUN_67721: predicted protein [K20607; EC 2.7.12.2]
* MICPUN_97179: predicted protein [K20535; EC 2.7.11.24]
* MICPUN_57760: predicted protein [K20726]
* MICPUN_107941: p-type ATPase superfamily [K17686; EC 7.2.2.8]
* MICPUN_58693: predicted protein [K17686; EC 7.2.2.8]
* MICPUN_60072: p-type ATPase superfamily [K17686; EC 7.2.2.8]
* MICPUN_98178: p-type ATPase superfamily [K17686; EC 7.2.2.8]
* MICPUN_80902: predicted protein [K14498; EC 2.7.11.1]
* CAM (MICPUN_104708): calmodulin [K02183]
* MICPUN_108387: predicted protein [K02183]
* MICPUN_108880: predicted protein [K02183]
* ODA-DC3 (MICPUN_113454): outer dynein arm docking complex 3 [K02183]
* LC4 (MICPUN_55326): dynein 18 kDa light chain, flagellar outer arm [K02183]
* MICPUN_84979: predicted protein [K02183]
* MICPUN_97186: predicted protein [K02183]

This pathway is MAPK signaling pathway - plant - Micromonas commoda.
KEGG pathway mis04016
Class: Environmental Information Processing > Signal transduction

Mitogen-activated protein kinase (MAPK) cascades, the evolutionarily conserved signaling modules in all eukaryotes, serve in transducing extracellular signals to the nucleus or cytoplasm for appropriate cellular responses, including cell division, differentiation, programmed cell death, and adaption to various stresses. In plant, several cascades are triggered by different biotic and abiotic stress stimuli such as pathogen infection, wounding, low temperature, drought, osmotic shock, high salinity, and reactive oxygen species. MAPK pathways also play pivotal roles in processes such as hormonal and developmental signaling. Multiple functional pathways initiated from distinct receptors often share the same kinase components while maintaining their signaling specificity. In contrast to those of animals and fungi, all the plant MAPK genes that have been reported belong to extracellular signal-regulated kinase (ERK) subfamily.
